phosphatidate biosynthesis (yeast)

Organism: Vitis vinifera
Source: GrapeCyc enzyme list, placed on PMN pathways by enzyme name (computationally predicted pathway/genome database)

Identifier: PWY-7411
Pathway class: Phospholipid Biosynthesis
Linked pathways: glycerone phosphate -> glycolysis; bisoleoyl phosphatidate -> phospholipid remodeling (phosphatidate) -> diacylglycerol and triacylglycerol biosynthesis -> CDP-diacylglycerol biosynthesis I
Evidence in the reference record: experimental
References: PMID 22910056, 21275641, 9370313, 10617610, 11544256, 1499720, 19150427, 2542283, 9401016, 10049376, 20332534, 16135509, 16267052, 20016004, 8408076, 1767529, 22090344

Summary (from the reference record of this pathway):
Phosphatidate (PA) is a central metabolite for the biosynthesis of triacylglycerols and major phospholipids such as phosphatidylcholine (PC), phosphatidylethanolamine (PE), phosphatidylserine (PS) and phosphatidylinositol (PI), the latter being synthesized through the metabolization of PA via the CDP-diacylglycerol pathway (see CDP-diacylglycerol biosynthesis I) [PMID 20332534]. Phosphatidate is known to be synthesized in yeast [PMID 10049376, 9401016] and mammals [PMID 9370313] by two pathways, one pathway takes the route via sn-glycerol 3-phosphate (G3P) (see phosphatidate biosynthesis II (the glycerol-3-phosphate pathway)) and the other pathway produces phosphatidate through glycerone phosphate (DHAP) (see phosphatidate biosynthesis I (the dihydroxyacetone pathway)). 

The impact of phosphatidate on the regulation of phospholipid biosynthesis has been under investigation for some time. It could be demonstrated that the transcriptional regulation of gene expression in Saccharomyces cerevisiae is subject to the content of phosphatidate in the cell which controls the biochemistry of enzymes active in the synthesis of phospholipids [PMID 21275641]. The formation of diacylglycerol (DAG), a precursor for triacylglycerol (TAG) and phospholipid biosynthesis, is catalyzed both by the triacylglycerol lipase TGL4 [PMID 16135509] and phosphatidate phosphatase PAH1 [PMID 2542283], the former catalyzing the degradation of TAG and the latter forming DAG by dephosphorylation of phosphatidate (PA). Both enzymes are regulated in their activity through a cyclin-dependent kinase (CDK1/CDC28) which phosphorylates both enzymes resulting in the activation of TGL4 and inactivation of PAH1 indicating their control of the flux in the DAG/TAG pathway, the gateway to phospholipids synthesis [PMID 19150427, 22910056]. 

In the G3P pathway glycerone phosphate is reduced to sn-glycerol 3-phosphate which is catalyzed by the NAD-dependent glycerol-3-phosphate dehydrogenase encoded in yeast by GPD1 [PMID 1499720]. Glycerol-3-phosphate is then the substrate for the two enzymes expressing dual glycerol-3-phosphate O-acyltransferase/dihydroxyacetone phosphate acyltransferase activity, i.e. SCT1p and GPT2p [PMID 11544256] which results in the formation of an lyso-phosphatidate. In the DHAP branch the latter enzymes also catalyze the esterification of glycerone phosphate with a fatty acid forming a lyso-glycerone phosphate which is subsequently reduced by the 1-acyl dihydroxyacetone phosphate reductase encoded by AYR1 [PMID 10617610] yielding the corresponding lyso-phosphatidate. In the last step of the pathway lyso-phosphatidate undergoes another acylation which forms the key product for phospholipid biosynthesis, i.e. phosphatidate. Because of the central metabolic position of phosphatidate it is not unexpected that many of the lyso-phospholipid acyltransferases accept lyso-phosphatidate, e.g. 1-oleoyl-sn-glycerol 3-phosphate as substrate and re-esterify it to the corresponding phosphatidate molecular species, e.g. bisoleoyl phosphatidate with varying efficiency. Besides the triacylglycerol lipases TGL4p [PMID 16135509, 16267052, 20332534] and TGL5p [PMID 16135509, 20016004] which also demonstrated oleoyl-CoA:lysophosphatidate acyltransferase (LPAT) activity the major LPATs in Saccharomyces cerevisiae are SLC1p [PMID 8408076, 1767529] and LOA1p [PMID 22090344] which have both a dual location at the endoplasmatic reticulum and lipid droplets in the yeast cell.

Reaction steps:
1. glycerone phosphate + oleoyl-CoA => 1-oleoyl-2-lyso-glycerone phosphate + coenzyme A (EC 2.3.1.42; RXN-15044)
   no enzyme is linked to this step in the database
2. 1-oleoyl-2-lyso-glycerone phosphate + NADPH + H+ => 1-oleoyl-sn-glycerol 3-phosphate + NADP+ (EC 1.1.1.101; RXN-15046)
   enzyme: 1-acyl dihydroxyacetone phosphate reductase, encoded by Vitvi15g04520
   follows step 4
3. 1-oleoyl-sn-glycerol 3-phosphate + oleoyl-CoA => bisoleoyl phosphatidate + coenzyme A (EC 2.3.1.51; RXN-15043)
   no enzyme is linked to this step in the database
   follows step 4
4. sn-glycerol 3-phosphate + oleoyl-CoA => 1-oleoyl-sn-glycerol 3-phosphate + coenzyme A (EC 2.3.1.15; RXN-15045)
   no enzyme is linked to this step in the database
   follows step 5
5. glycerone phosphate + NADH + H+ => sn-glycerol 3-phosphate + NAD+ (EC 1.1.1.8; 1.1.1.8-RXN)
   enzyme: glycerol 3-phosphate dehydrogenase, encoded by Vitvi14g01639, Vitvi08g01950, Vitvi13g00185, Vitvi13g01613
   enzyme: Glycerol-3-phosphate dehydrogenase, encoded by Vitvi13g00654

Genes (6): Vitvi15g04520, Vitvi14g01639, Vitvi08g01950, Vitvi13g00185, Vitvi13g00654, Vitvi13g01613
